# Arginine biosynthesis - Gemmobacter fulvus
KEGG pathway gfu00220
Organism: Gemmobacter fulvus (Prokaryotes > Bacteria > Alphaproteobacteria > Gemmobacter)
Genes are placed on KEGG's reference pathway by orthology. The organism may not use every step.
Class: Metabolism > Amino acid metabolism

Ornithine biosynthesis, glutamate => ornithine (module M00028, complete in this genome):
(1) L-Glutamate => N-Acetyl-L-glutamate. Acetyl-CoA + L-Glutamate <=> CoA + N-Acetyl-L-glutamate (R00259, EC 2.3.1.1). Catalysed by glutamate N-acetyltransferase / amino-acid N-acetyltransferase: argJ (KM031_08645).
(2) N-Acetyl-L-glutamate => N-Acetyl-L-glutamate 5-phosphate. ATP + N-Acetyl-L-glutamate <=> ADP + N-Acetyl-L-glutamate 5-phosphate (R02649, EC 2.7.2.8). Catalysed by acetylglutamate kinase: argB (KM031_12235).
(3) N-Acetyl-L-glutamate 5-phosphate => N-Acetyl-L-glutamate 5-semialdehyde. N-Acetyl-L-glutamate 5-semialdehyde + Orthophosphate + NADP+ <=> N-Acetyl-L-glutamate 5-phosphate + NADPH + H+ (R03443, EC 1.2.1.38). Catalysed by N-acetyl-gamma-glutamyl-phosphate reductase: argC (KM031_01435).
(4) N-Acetyl-L-glutamate 5-semialdehyde => N-Acetylornithine. N-Acetylornithine + 2-Oxoglutarate <=> N-Acetyl-L-glutamate 5-semialdehyde + L-Glutamate (R02283, EC 2.6.1.11). Catalysed by acetylornithine/N-succinyldiaminopimelate aminotransferase: KM031_03210.
(5) N-Acetylornithine => L-Ornithine. N-Acetylornithine + H2O <=> Acetate + L-Ornithine (R00669, EC 3.5.1.16). Catalysed by acetylornithine deacetylase: argE (KM031_00400), argE (KM031_12970), argE (KM031_19535). Alternatively: N-Acetylornithine + L-Glutamate <=> L-Ornithine + N-Acetyl-L-glutamate (R02282, EC 2.3.1.35). Catalysed by glutamate N-acetyltransferase / amino-acid N-acetyltransferase: argJ.

Arginine biosynthesis, ornithine => arginine (module M00844, complete in this genome):
(1) Carbamoyl phosphate + L-Ornithine => L-Citrulline. Carbamoyl phosphate + L-Ornithine <=> Orthophosphate + L-Citrulline (R01398, EC 2.1.3.3). Catalysed by ornithine carbamoyltransferase: argF (KM031_03200).
(2) L-Citrulline + L-Aspartate => N-(L-Arginino)succinate. ATP + L-Citrulline + L-Aspartate <=> AMP + Diphosphate + N-(L-Arginino)succinate (R01954, EC 6.3.4.5). Catalysed by argininosuccinate synthase: KM031_09865.
(3) N-(L-Arginino)succinate => L-Arginine + Fumarate. N-(L-Arginino)succinate <=> Fumarate + L-Arginine (R01086, EC 4.3.2.1). Catalysed by argininosuccinate lyase: argH (KM031_11890), argH (KM031_17200).

Ornithine-ammonia cycle (module M00978, partly present):
(1) Ammonia => L-Glutamine. ATP + L-Glutamate + Ammonia <=> ADP + Orthophosphate + L-Glutamine (R00253, EC 6.3.1.2). Catalysed by glutamine synthetase: glnT (KM031_03470), KM031_04120, KM031_04130, KM031_05320, KM031_13525, glnA (KM031_15290), KM031_15730.
(2) L-Glutamine => Carbamoyl phosphate. 2 ATP + L-Glutamine + HCO3- + H2O <=> 2 ADP + Orthophosphate + L-Glutamate + Carbamoyl phosphate (R00575, EC 6.3.5.5). Catalysed by carbamoyl-phosphate synthase large subunit: carB (KM031_04785); carbamoyl-phosphate synthase small subunit: carA (KM031_14860).
(3) Carbamoyl phosphate => L-Citrulline. Reaction R01398 (argF), as in step 1 of module M00844.
(4) L-Citrulline => N-(L-Arginino)succinate. Reaction R01954 (KM031_09865), as in step 2 of module M00844.
(5) N-(L-Arginino)succinate => L-Arginine. Reaction R01086 (argH), as in step 3 of module M00844.
(6) L-Arginine => CO2 + Ammonia. Reaction R13308. No gene is listed for this step.

Further reactions:
  N-Acetyl-L-citrulline => L-Citrulline. N-Acetyl-L-citrulline + H2O <=> Acetate + L-Citrulline (R09107, EC 3.5.1.16). Catalysed by acetylornithine deacetylase: argE.
  L-Arginine => L-Ornithine + Urea. L-Arginine + H2O <=> L-Ornithine + Urea (R00551, EC 3.5.3.1). Catalysed by arginase: rocF (KM031_16130).
  L-Glutamate <=> Ammonia. L-Glutamate + NAD+ + H2O <=> 2-Oxoglutarate + Ammonia + NADH + H+ (R00243, EC 1.4.1.3). Catalysed by glutamate dehydrogenase (NAD(P)+): KM031_04665.
  L-Glutamate <=> Ammonia. L-Glutamate + NADP+ + H2O <=> 2-Oxoglutarate + Ammonia + NADPH + H+ (R00248, EC 1.4.1.3, 1.4.1.4). Catalysed by glutamate dehydrogenase (NAD(P)+): KM031_04665; glutamate dehydrogenase (NADP+): gdhA (KM031_17635).
  L-Glutamine => Ammonia. L-Glutamine + H2O <=> L-Glutamate + Ammonia (R00256, EC 3.5.1.2, 6.3.5.5). Catalysed by glutaminase: KM031_04900; carbamoyl-phosphate synthase large subunit: carB; carbamoyl-phosphate synthase small subunit: carA; phosphoribosylformylglycinamidine synthase subunit PurQ / glutaminase: purQ (KM031_03595).
  Urea => Ammonia + HCO3-. Urea + 2 H2O <=> HCO3- + 2 Ammonia (R13420, EC 3.5.1.5). Catalysed by urease subunit alpha: ureC (KM031_09050); urease subunit beta: KM031_09055; urease subunit gamma: KM031_09065.
  2-Oxoglutarate => L-Glutamate. L-Aspartate + 2-Oxoglutarate <=> Oxaloacetate + L-Glutamate (R00355, EC 2.6.1.1). Catalysed by aspartate aminotransferase: KM031_15135, KM031_19645.

Modules complete in this genome:
  Ornithine biosynthesis, glutamate => ornithine (M00028)
  Arginine biosynthesis, ornithine => arginine (M00844)
